Regulon: Manes.07G115400 targets (part 2 of 4)
Species: Manihot esculenta
Database: PlantRegMap
Method: promoter scan with the factor's binding motif, no further support

Genes with the motif in their promoter, continued:
Manes.13G077500, Manes.18G015000, Manes.03G122300, Manes.17G087400, Manes.08G115600, Manes.16G078800, Manes.01G113500, Manes.10G013200, Manes.01G010900, Manes.06G104300, Manes.10G013800, Manes.03G194000, Manes.10G078400, Manes.08G032900, Manes.13G071600, Manes.04G149600, Manes.08G077800, Manes.02G154900, Manes.12G088000, Manes.03G186500, Manes.08G118100, Manes.10G147200, Manes.17G099900, Manes.18G024100, Manes.05G122500,
Manes.06G027100, Manes.05G100000, Manes.01G090300, Manes.13G139400, Manes.18G029500, Manes.10G131000, Manes.01G122100, Manes.11G125500, Manes.01G063600, Manes.16G021500, Manes.15G080500, Manes.17G109700, Manes.15G171100, Manes.07G106300, Manes.08G113500, Manes.09G021300, Manes.09G018400, Manes.06G121100, Manes.10G060700, Manes.03G054100, Manes.08G084400, Manes.06G008600, Manes.14G166400, Manes.14G018300, Manes.07G092400,
Manes.07G026500, Manes.03G072600, Manes.16G089400, Manes.15G012400, Manes.16G078200, Manes.12G107800, Manes.04G009700, Manes.06G167300, Manes.02G068900, Manes.02G054800, Manes.02G103900, Manes.08G105300, Manes.15G156200, Manes.15G172000, Manes.18G108400, Manes.06G054200, Manes.06G054600, Manes.15G123800, Manes.13G139700, Manes.06G151000, Manes.05G133000, Manes.09G128900, Manes.S074600, Manes.06G119800, Manes.18G066400,
Manes.08G052100, Manes.08G014200, Manes.16G128400, Manes.S055400, Manes.07G122500, Manes.13G029000, Manes.05G112700, Manes.15G088600, Manes.15G166600, Manes.06G087600, Manes.11G125100, Manes.07G067800, Manes.13G001600, Manes.01G206300, Manes.17G019600, Manes.09G144500, Manes.05G118300, Manes.11G153100, Manes.01G256300, Manes.15G133300, Manes.14G136700, Manes.16G107800, Manes.05G187000, Manes.01G106300, Manes.02G091800,
Manes.10G147600, Manes.08G109300, Manes.17G085200, Manes.13G007500, Manes.17G092400, Manes.10G017200, Manes.01G226700, Manes.02G157700, Manes.01G218200, Manes.03G044700, Manes.11G036800, Manes.04G133100, Manes.02G123600, Manes.16G014800, Manes.06G065100, Manes.12G060600, Manes.06G149200, Manes.15G151900, Manes.05G067600, Manes.12G140400, Manes.04G051700, Manes.04G061800, Manes.14G162800, Manes.04G122400, Manes.05G178700,
Manes.08G168100, Manes.08G080100, Manes.06G053200, Manes.15G028300, Manes.09G006700, Manes.12G064600, Manes.05G051900, Manes.15G120400, Manes.17G043200, Manes.04G122100, Manes.14G078200, Manes.04G025200, Manes.06G075800, Manes.01G144500, Manes.02G184800, Manes.04G085900, Manes.17G092100, Manes.03G023900, Manes.18G027300, Manes.11G131700, Manes.09G021000, Manes.12G007900, Manes.07G007300, Manes.02G088500, Manes.11G148500,
Manes.13G004700, Manes.01G116100, Manes.13G010900, Manes.02G073600, Manes.11G056500, Manes.05G068300, Manes.16G101500, Manes.11G144100, Manes.S062000, Manes.04G131000, Manes.06G178400, Manes.16G082700, Manes.12G127500, Manes.09G176800, Manes.06G167700, Manes.07G121100, Manes.04G120000, Manes.16G094100, Manes.10G079200, Manes.07G082100, Manes.08G110300, Manes.12G097600, Manes.07G035400, Manes.17G092500, Manes.13G035100,
Manes.09G081500, Manes.03G160100, Manes.17G003600, Manes.07G135300, Manes.17G020800, Manes.04G045200, Manes.17G078300, Manes.17G041300, Manes.12G065000, Manes.10G144300, Manes.08G123900, Manes.01G269200, Manes.13G088700, Manes.03G072000, Manes.05G089800, Manes.17G006200, Manes.08G109600, Manes.10G128100, Manes.16G014000, Manes.15G094500, Manes.03G189200, Manes.12G006100, Manes.08G081900, Manes.01G268200, Manes.10G053100,
Manes.05G080100, Manes.10G120500, Manes.05G158500, Manes.16G111700, Manes.02G050900, Manes.12G108400, Manes.03G055600, Manes.14G095900, Manes.06G046800, Manes.17G099600, Manes.18G094900, Manes.03G083300, Manes.08G099400, Manes.S085600, Manes.06G162500, Manes.01G195800, Manes.09G075400, Manes.01G097300, Manes.04G097500, Manes.16G023800, Manes.17G058400, Manes.01G013100, Manes.04G132000, Manes.13G042600, Manes.14G123700,
Manes.02G169800, Manes.03G090800, Manes.06G016600, Manes.06G084900, Manes.04G032300, Manes.05G153900, Manes.04G139700, Manes.06G052800, Manes.02G132600, Manes.13G040300, Manes.15G128500, Manes.16G041400, Manes.02G157800, Manes.05G056900, Manes.12G034000, Manes.14G134000, Manes.05G151400, Manes.03G165700, Manes.07G137400, Manes.04G152500, Manes.09G117600, Manes.02G180500, Manes.S111100, Manes.17G106500, Manes.08G023500,
Manes.09G172500, Manes.16G126400, Manes.14G025700, Manes.04G027800, Manes.02G138000, Manes.13G126500, Manes.S002800, Manes.02G207800, Manes.12G143600, Manes.12G126800, Manes.12G035000, Manes.07G095400, Manes.11G115900, Manes.04G151900, Manes.10G105800, Manes.17G000600, Manes.02G023500, Manes.14G019100, Manes.03G177800, Manes.10G011900, Manes.09G132700, Manes.16G118000, Manes.05G066000, Manes.01G017500, Manes.14G040800,
Manes.05G196500, Manes.14G106200, Manes.16G047600, Manes.02G156500, Manes.16G120000, Manes.03G002300, Manes.10G092100, Manes.03G130300, Manes.03G146100, Manes.09G170400, Manes.14G041100, Manes.02G000600, Manes.15G084500, Manes.09G119300, Manes.16G012100, Manes.02G089600, Manes.01G003500, Manes.08G148700, Manes.05G033300, Manes.02G129900, Manes.10G044400, Manes.S029300, Manes.06G034100, Manes.09G164000, Manes.06G080300,
Manes.11G043600, Manes.03G035400, Manes.12G000900, Manes.01G024200, Manes.06G111800, Manes.02G047100, Manes.09G116700, Manes.18G050700, Manes.16G114700, Manes.01G033700, Manes.16G138000, Manes.08G128800, Manes.06G164900, Manes.09G129400, Manes.09G185600, Manes.11G009300, Manes.01G232300, Manes.03G199900, Manes.03G039600, Manes.10G111700, Manes.11G156600, Manes.13G124500, Manes.09G042500, Manes.06G051900, Manes.08G086200,
Manes.17G062300, Manes.14G026700, Manes.13G062800, Manes.02G216100, Manes.01G084500, Manes.09G096700, Manes.08G060500, Manes.01G113700, Manes.11G074200, Manes.01G243400, Manes.06G068300, Manes.12G013800, Manes.13G029700, Manes.01G074900, Manes.18G097700, Manes.12G065400, Manes.13G027500, Manes.02G157100, Manes.02G028800, Manes.15G110100, Manes.13G051100, Manes.S033900, Manes.09G147900, Manes.01G027900, Manes.08G172100,
Manes.04G029100, Manes.11G121800, Manes.06G063600, Manes.05G200000, Manes.05G106200, Manes.15G078300, Manes.02G187800, Manes.15G114800, Manes.11G033800, Manes.11G146800, Manes.S056700, Manes.16G023100, Manes.08G112200, Manes.14G059200, Manes.05G081400, Manes.02G159200, Manes.09G131400, Manes.01G001800, Manes.10G072300, Manes.07G022400, Manes.15G160000, Manes.S029800, Manes.05G160700, Manes.04G072700, Manes.16G012000,
Manes.03G067700, Manes.17G106600, Manes.09G077200, Manes.10G031800, Manes.15G002900, Manes.07G111700, Manes.09G100900, Manes.07G033400, Manes.13G141000, Manes.17G032600, Manes.09G074600, Manes.09G174000, Manes.16G113300, Manes.09G148700, Manes.09G186000, Manes.03G127900, Manes.03G050100, Manes.02G118700, Manes.11G080100, Manes.02G033800, Manes.18G125900, Manes.12G108800, Manes.13G126100, Manes.09G034800, Manes.01G033200,
Manes.12G127600, Manes.05G028200, Manes.06G161400, Manes.02G208900, Manes.18G009700, Manes.07G131400, Manes.07G085500, Manes.S004000, Manes.14G112900, Manes.13G090700, Manes.01G041500, Manes.11G068100, Manes.02G216700, Manes.01G116600, Manes.02G009600, Manes.01G217600, Manes.02G037900, Manes.09G040100, Manes.03G111200, Manes.11G140000, Manes.15G027600, Manes.02G093700, Manes.01G014200, Manes.07G099600, Manes.05G195500,
Manes.03G095000, Manes.17G042200, Manes.02G112600, Manes.07G021300, Manes.17G048500, Manes.06G141300, Manes.18G001800, Manes.10G085000, Manes.12G002300, Manes.13G151400, Manes.18G040100, Manes.14G048700, Manes.03G076100, Manes.15G021300, Manes.11G050600, Manes.03G208600, Manes.17G036000, Manes.01G050800, Manes.05G048600, Manes.06G026900, Manes.18G085600, Manes.14G039600, Manes.S089600, Manes.07G110800, Manes.13G135200,
Manes.01G010400, Manes.01G198800, Manes.05G075200, Manes.14G021000, Manes.05G203800, Manes.08G120300, Manes.09G127200, Manes.05G110300, Manes.15G151100, Manes.10G039400, Manes.10G021400, Manes.02G210000, Manes.13G154600, Manes.01G193200, Manes.15G086700, Manes.07G126800, Manes.11G032900, Manes.02G166400, Manes.14G059900, Manes.12G086200, Manes.01G110900, Manes.04G025500, Manes.17G100700, Manes.08G162800, Manes.11G164800,
Manes.03G075900, Manes.15G076300, Manes.14G000700, Manes.01G126500, Manes.13G014600, Manes.01G034300, Manes.13G155600, Manes.14G003600, Manes.06G143400, Manes.18G054300, Manes.10G081100, Manes.10G118900, Manes.06G003700, Manes.03G089100, Manes.01G020500, Manes.06G022200, Manes.06G121400, Manes.12G045000, Manes.08G134400, Manes.11G129100, Manes.09G140600, Manes.06G059500, Manes.13G120600, Manes.06G079600, Manes.S008400,
Manes.13G108100, Manes.07G097200, Manes.04G148000, Manes.17G005000, Manes.13G123800, Manes.03G137100, Manes.18G146000, Manes.15G103400, Manes.08G036300, Manes.06G116100, Manes.05G145000, Manes.10G141800, Manes.17G003300, Manes.14G125900, Manes.02G055600, Manes.17G061500, Manes.01G040400, Manes.07G139300, Manes.13G088100, Manes.14G125100, Manes.17G089100, Manes.02G203500, Manes.15G165700, Manes.02G117200, Manes.02G224400,
Manes.02G166900, Manes.03G187300, Manes.09G166900, Manes.18G096700, Manes.03G172500, Manes.10G096700, Manes.01G147300, Manes.11G117400, Manes.14G067400, Manes.05G096400, Manes.06G027300, Manes.06G081100, Manes.05G065400, Manes.15G182800, Manes.08G092900, Manes.09G107100, Manes.10G039300, Manes.01G129400, Manes.09G031100, Manes.03G112300, Manes.06G137000, Manes.16G039700, Manes.08G071300, Manes.08G149300, Manes.17G018000,
Manes.04G144600, Manes.16G030900, Manes.11G113000, Manes.15G067500, Manes.07G043700, Manes.02G127100, Manes.06G082900, Manes.13G067500, Manes.11G138500, Manes.16G082900, Manes.08G053700, Manes.07G101500, Manes.06G136000, Manes.07G099400, Manes.10G035700, Manes.17G090200, Manes.14G033800, Manes.06G002400, Manes.15G075700, Manes.07G052000, Manes.17G086900, Manes.06G055700, Manes.03G037100, Manes.13G069800, Manes.11G089900,
Manes.14G034300, Manes.09G009600, Manes.08G100900, Manes.S022600, Manes.09G173100, Manes.14G047200, Manes.12G089800, Manes.05G157100, Manes.03G164900, Manes.10G127500, Manes.07G066200, Manes.11G063000, Manes.01G249400, Manes.07G062400, Manes.14G100400, Manes.04G113200, Manes.06G150100, Manes.11G143500, Manes.10G024900, Manes.09G130600, Manes.12G003200, Manes.02G150500, Manes.08G074500, Manes.02G206400, Manes.02G183700,
Manes.14G128800, Manes.11G083600, Manes.06G041100, Manes.16G022900, Manes.02G008900, Manes.03G137600, Manes.13G061000, Manes.03G028400, Manes.04G065500, Manes.13G033900, Manes.14G148500, Manes.16G029200, Manes.02G010600, Manes.11G102100, Manes.02G115900, Manes.05G176300, Manes.14G069600, Manes.09G154500, Manes.02G001700, Manes.01G008700, Manes.02G143400, Manes.16G107200, Manes.01G182800, Manes.01G009300, Manes.15G190900,
Manes.09G137900, Manes.01G156200, Manes.04G127100, Manes.02G196900, Manes.04G050400, Manes.15G114300, Manes.11G141700, Manes.11G034000, Manes.04G152200, Manes.01G153100, Manes.16G039900, Manes.12G062000, Manes.17G120400, Manes.16G048000, Manes.02G016200, Manes.07G104800, Manes.13G024100, Manes.05G052000, Manes.09G009100, Manes.06G006500, Manes.03G166200, Manes.06G021900, Manes.14G081400, Manes.07G000400, Manes.09G116100,
Manes.05G032800, Manes.02G198300, Manes.07G077800, Manes.17G018400, Manes.01G037600, Manes.06G128700, Manes.03G044400, Manes.11G056900, Manes.06G143200, Manes.S062800, Manes.08G079200, Manes.17G123300, Manes.12G156700, Manes.15G119000, Manes.14G078900, Manes.14G119700, Manes.11G118600, Manes.06G014300, Manes.11G101000, Manes.15G156100, Manes.14G042400, Manes.13G112600, Manes.15G040100, Manes.07G098800, Manes.11G024800,
Manes.09G183100, Manes.10G002800, Manes.18G098100, Manes.14G104500, Manes.01G045900, Manes.11G134000, Manes.12G052200, Manes.16G080100, Manes.15G139900, Manes.02G172600, Manes.17G018800, Manes.S022200, Manes.07G140700, Manes.17G102200, Manes.12G151000, Manes.11G065500, Manes.01G182300, Manes.15G191500, Manes.14G006600, Manes.06G135700, Manes.02G215100, Manes.05G159900, Manes.14G077000, Manes.15G125700, Manes.10G000400,
Manes.06G101200, Manes.10G023300, Manes.05G041800, Manes.12G150200, Manes.09G130500, Manes.13G060900, Manes.09G053200, Manes.06G131100, Manes.16G135300, Manes.13G040800, Manes.11G153600, Manes.13G074000, Manes.09G027700, Manes.04G105600, Manes.09G150100, Manes.02G175400, Manes.12G029700, Manes.14G033500, Manes.15G145400, Manes.15G152300, Manes.11G088000, Manes.12G078200, Manes.17G072700, Manes.02G033300, Manes.04G076100,
Manes.13G126000, Manes.02G091700, Manes.01G156500, Manes.15G129100, Manes.11G055700, Manes.05G186200, Manes.09G021600, Manes.07G057600, Manes.01G212900, Manes.01G259200, Manes.07G090500, Manes.13G092000, Manes.13G154200, Manes.05G205100, Manes.10G042100, Manes.15G131700, Manes.01G209200, Manes.04G024300, Manes.14G077800, Manes.S020500, Manes.04G145100, Manes.14G112800, Manes.13G069600, Manes.15G053600, Manes.S063700,
Manes.12G015000, Manes.11G160800, Manes.09G026300, Manes.14G031400, Manes.03G131300, Manes.08G065000, Manes.17G046500, Manes.14G100000, Manes.06G081000, Manes.06G146500, Manes.06G110600, Manes.02G161100, Manes.12G012600, Manes.01G038200, Manes.05G140900, Manes.02G131800, Manes.01G230300, Manes.04G048100, Manes.13G103200, Manes.04G045300, Manes.07G083000, Manes.06G123700, Manes.01G132700, Manes.11G001400, Manes.04G096300,
Manes.09G090500, Manes.15G177800, Manes.15G083900, Manes.09G000200, Manes.07G014000, Manes.11G019800, Manes.05G136900, Manes.14G168100, Manes.04G135300, Manes.15G160500, Manes.13G095300, Manes.01G208100, Manes.07G130200, Manes.14G020400, Manes.05G038000, Manes.02G212700, Manes.03G164400, Manes.01G016100, Manes.01G261900, Manes.11G135000, Manes.17G061100, Manes.11G023800, Manes.01G187200, Manes.17G046900, Manes.15G031800,
Manes.08G021700, Manes.01G257900, Manes.05G117900, Manes.14G147700, Manes.15G137400, Manes.09G030900, Manes.12G152100, Manes.03G108700, Manes.02G040500, Manes.04G029700, Manes.10G013600, Manes.08G057300, Manes.01G183600, Manes.12G068300, Manes.16G059700, Manes.15G114600, Manes.11G148200, Manes.08G060200, Manes.14G142500, Manes.08G083500, Manes.10G038500, Manes.09G139700, Manes.03G194300, Manes.06G124000, Manes.10G140700,
Manes.08G161500, Manes.03G000400, Manes.01G127200, Manes.07G003400, Manes.03G139500, Manes.13G134800, Manes.10G003800, Manes.14G151500, Manes.02G061700, Manes.12G068200, Manes.02G044700, Manes.01G244200, Manes.16G051500, Manes.16G078700, Manes.12G022700, Manes.14G016100, Manes.14G033000, Manes.04G013200, Manes.14G061400, Manes.03G036300, Manes.15G008000, Manes.03G112500, Manes.10G097500, Manes.01G216000, Manes.16G058900,
Manes.05G156100, Manes.18G089400, Manes.S055000, Manes.S072600, Manes.02G212400, Manes.S030200, Manes.04G158200, Manes.05G131200, Manes.13G035900, Manes.01G191700, Manes.17G077600, Manes.11G096800, Manes.12G077900, Manes.02G076000, Manes.11G114100, Manes.05G176700, Manes.14G151700, Manes.11G141600, Manes.08G058600, Manes.01G033400, Manes.08G094300, Manes.04G161500, Manes.05G135700, Manes.05G184200, Manes.15G095300,
Manes.02G133100, Manes.18G057000, Manes.06G104400, Manes.02G082000, Manes.11G096200, Manes.12G034900, Manes.12G118400, Manes.18G038900, Manes.01G223200, Manes.14G123500, Manes.17G041000, Manes.12G101000, Manes.04G117000, Manes.06G117100, Manes.15G078600, Manes.01G008900, Manes.09G061000, Manes.07G028000, Manes.06G057000, Manes.18G095400, Manes.06G049500, Manes.07G139600, Manes.09G168600, Manes.04G146900, Manes.11G161400,
Manes.18G082800, Manes.10G010500, Manes.09G095700, Manes.01G217900, Manes.10G079800, Manes.02G227200, Manes.05G149800, Manes.11G107600, Manes.05G127600, Manes.18G003600, Manes.08G007800, Manes.08G074300, Manes.01G019900, Manes.13G042100, Manes.03G023100, Manes.17G089600, Manes.06G056800, Manes.01G043700, Manes.17G049700, Manes.11G090000, Manes.13G064200, Manes.11G068900, Manes.12G038200, Manes.09G131500, Manes.S065300,
Manes.05G128900, Manes.01G145100, Manes.05G116600, Manes.11G081800, Manes.S036100, Manes.16G074400, Manes.12G142400, Manes.07G074900, Manes.S009400, Manes.16G106300, Manes.18G025100, Manes.14G016300, Manes.12G009200, Manes.06G065700, Manes.S031800, Manes.11G151800, Manes.05G067200, Manes.02G112700, Manes.18G079800, Manes.10G117000, Manes.01G106000, Manes.03G106700, Manes.11G037800, Manes.02G126600, Manes.10G060900,
Manes.17G077800, Manes.11G143000, Manes.03G172200, Manes.14G094400, Manes.08G162900, Manes.15G120200, Manes.11G158600, Manes.09G010900, Manes.14G043400, Manes.01G054900, Manes.02G071700, Manes.02G046700, Manes.12G111400, Manes.06G167800, Manes.05G134400, Manes.07G132500, Manes.12G042900, Manes.08G087800, Manes.02G022800, Manes.16G036800, Manes.02G069400, Manes.05G192400, Manes.09G107600, Manes.15G067400, Manes.05G104600,
Manes.02G026700, Manes.16G053500, Manes.08G046500, Manes.18G012700, Manes.05G122300, Manes.14G126600, Manes.12G136300, Manes.04G004500, Manes.11G077900, Manes.07G078900, Manes.05G170500, Manes.07G138500, Manes.11G140500, Manes.06G058400, Manes.12G053900, Manes.04G020200, Manes.01G240600, Manes.02G089800, Manes.06G070200, Manes.S085000, Manes.08G032000, Manes.S089000, Manes.14G030500, Manes.S063300, Manes.13G102800,
Manes.07G090900, Manes.02G129000, Manes.01G081100, Manes.06G161100, Manes.06G129600, Manes.S111000, Manes.10G040700, Manes.10G034200, Manes.17G030000, Manes.10G018500, Manes.05G105400, Manes.09G043400, Manes.15G028700, Manes.09G067600, Manes.07G058100, Manes.12G147500, Manes.11G110500, Manes.02G216800, Manes.04G057000, Manes.15G124800, Manes.02G004800, Manes.15G131600, Manes.01G194200, Manes.16G098500, Manes.08G040200,
Manes.14G144500, Manes.09G162000, Manes.06G142200, Manes.03G027900, Manes.05G066600, Manes.01G058700, Manes.11G043400, Manes.01G217500, Manes.15G046800, Manes.01G239400, Manes.02G163900, Manes.01G000900, Manes.14G155100, Manes.03G184300, Manes.06G087100, Manes.16G120900, Manes.10G023700, Manes.14G156000, Manes.11G116200, Manes.06G054000, Manes.11G113100, Manes.05G113600, Manes.04G086100, Manes.01G241100, Manes.08G022700,
Manes.05G156900, Manes.15G103500, Manes.14G076400, Manes.12G009900, Manes.13G099400, Manes.16G067400, Manes.08G013800, Manes.04G058500, Manes.15G173500, Manes.15G182300, Manes.16G094300, Manes.13G016300, Manes.01G167100, Manes.11G107000, Manes.13G123200, Manes.15G186900, Manes.02G131000, Manes.08G075100, Manes.07G035800, Manes.16G018400, Manes.15G075300, Manes.02G168000, Manes.03G013500, Manes.15G015700, Manes.16G039800,
Manes.06G146300, Manes.16G028800, Manes.16G117500, Manes.06G023000, Manes.16G121100, Manes.03G154500, Manes.09G042700, Manes.17G117900, Manes.02G197800, Manes.15G024200, Manes.09G036600, Manes.07G089500, Manes.07G031700, Manes.10G112500, Manes.01G199900, Manes.11G085000, Manes.13G041400, Manes.08G167700, Manes.12G045800, Manes.10G102300, Manes.07G115600, Manes.02G017100, Manes.06G139500, Manes.18G036800, Manes.08G167000,
Manes.01G271700, Manes.09G155500, Manes.17G068400, Manes.11G119700, Manes.01G119700, Manes.04G118400, Manes.08G110000, Manes.01G104500, Manes.06G067600, Manes.11G024100, Manes.05G098300, Manes.13G015000, Manes.10G109500, Manes.05G168100, Manes.08G061400, Manes.15G167400, Manes.15G106500, Manes.17G097700, Manes.08G052800, Manes.15G162200, Manes.02G202100, Manes.08G018200, Manes.12G102500, Manes.17G026500, Manes.18G053700,
Manes.02G069900, Manes.06G049200, Manes.08G104400, Manes.15G092600, Manes.07G003300, Manes.01G153800, Manes.07G033700, Manes.10G012700, Manes.18G043300, Manes.09G124500, Manes.05G026400, Manes.12G049800, Manes.09G049100, Manes.11G137500, Manes.06G125200, Manes.02G041500, Manes.06G044900, Manes.14G047300, Manes.01G124600, Manes.15G075600, Manes.02G124200, Manes.14G090900, Manes.02G220000, Manes.07G120800, Manes.18G047700,
Manes.S054400, Manes.03G050900, Manes.05G023700, Manes.16G050100, Manes.01G008400, Manes.12G112000, Manes.08G144500, Manes.14G120600, Manes.03G169200, Manes.14G141900, Manes.09G160100, Manes.09G090200, Manes.15G094900, Manes.17G103200, Manes.08G024000, Manes.08G155500, Manes.15G090000, Manes.04G128300, Manes.01G241600, Manes.15G169400, Manes.08G115700, Manes.10G085600, Manes.13G019400, Manes.16G108400, Manes.18G029800,
Manes.07G096400, Manes.02G116900, Manes.02G066900, Manes.09G067000, Manes.14G163100, Manes.03G109500, Manes.14G007200, Manes.16G053300, Manes.15G120300, Manes.08G101300, Manes.17G022900, Manes.01G187600, Manes.12G077300, Manes.07G058900, Manes.15G038600, Manes.03G076500, Manes.03G169700, Manes.09G055800, Manes.13G008300, Manes.09G169100, Manes.07G048600, Manes.02G055400, Manes.11G022600, Manes.05G076700, Manes.11G054200,
Manes.01G097000, Manes.16G104900, Manes.01G051700, Manes.15G150700, Manes.10G146800, Manes.08G109500, Manes.13G128000, Manes.12G094800, Manes.09G076900, Manes.07G134400, Manes.08G174400, Manes.10G044100, Manes.01G256600, Manes.15G133700, Manes.15G148100, Manes.07G007700, Manes.13G040000, Manes.05G036200, Manes.03G050000, Manes.01G233000, Manes.S059200, Manes.08G039600, Manes.04G160600, Manes.01G194400, Manes.03G206600,
Manes.12G072800, Manes.02G106400, Manes.09G064200, Manes.07G074200, Manes.14G023300, Manes.01G225900, Manes.07G079500, Manes.16G105200, Manes.14G161900, Manes.05G194400, Manes.03G002900, Manes.13G145500, Manes.10G126400, Manes.01G113200, Manes.09G181700, Manes.02G093000, Manes.12G135700, Manes.11G076900, Manes.01G101200, Manes.06G178700, Manes.06G103100, Manes.18G020100, Manes.06G123600, Manes.06G006600, Manes.14G011700,
Manes.09G187500, Manes.09G127800, Manes.05G045300, Manes.15G182500, Manes.12G024000, Manes.11G031200, Manes.03G185800, Manes.10G025500, Manes.01G201200, Manes.S001000, Manes.05G097000, Manes.07G010000, Manes.08G132400, Manes.07G071900, Manes.03G144800, Manes.06G119700, Manes.06G095000, Manes.05G111600, Manes.07G034200, Manes.13G101700, Manes.04G001800, Manes.15G003100, Manes.08G148800, Manes.02G160400, Manes.11G105400,
Manes.01G139800, Manes.15G054000, Manes.05G088500, Manes.04G051500, Manes.16G040300, Manes.05G042200, Manes.04G121200, Manes.18G041400, Manes.13G051600, Manes.02G199900, Manes.S021100, Manes.15G141700, Manes.03G080700, Manes.04G117400, Manes.03G192000, Manes.13G016900, Manes.03G161900, Manes.16G137100, Manes.05G141100, Manes.S095700, Manes.14G080100, Manes.05G100500, Manes.09G186200, Manes.08G042900, Manes.15G153000,
Manes.07G115900, Manes.05G146200, Manes.09G064700, Manes.09G136300, Manes.07G038400, Manes.03G078300, Manes.03G072700, Manes.03G185500, Manes.05G188700, Manes.01G004100, Manes.08G150000, Manes.10G080000, Manes.06G161500, Manes.05G084900, Manes.12G059000, Manes.02G011900, Manes.12G122900, Manes.07G098200, Manes.05G161700, Manes.02G130800, Manes.01G258800, Manes.08G153100, Manes.S089900, Manes.09G037300, Manes.08G012000,
Manes.10G078200, Manes.08G114500, Manes.01G019100, Manes.02G165100, Manes.15G004200, Manes.01G054100, Manes.06G065000, Manes.17G021100, Manes.14G111900, Manes.12G010200, Manes.12G016300, Manes.04G160700, Manes.03G013000, Manes.04G157700, Manes.01G111400, Manes.13G135500, Manes.12G126100, Manes.01G066700, Manes.02G202000, Manes.04G076900, Manes.17G008800, Manes.14G114200, Manes.11G070700, Manes.08G116100, Manes.12G095100,
Manes.01G110200, Manes.14G013700, Manes.03G177300, Manes.17G118900, Manes.09G041400, Manes.13G073800, Manes.02G163400, Manes.15G177400, Manes.14G092200, Manes.09G109500, Manes.01G104700, Manes.14G017000, Manes.02G066700, Manes.05G050200, Manes.04G035500, Manes.02G029000, Manes.11G139100, Manes.01G073300, Manes.13G032000, Manes.02G057400, Manes.07G003900, Manes.01G123400, Manes.04G101100, Manes.11G124400, Manes.02G094400,
Manes.09G092300, Manes.03G165300, Manes.17G120100, Manes.04G144300, Manes.01G161400, Manes.11G066300, Manes.08G124300, Manes.01G176900, Manes.17G005600, Manes.S065400, Manes.01G025700, Manes.02G136700, Manes.15G047300, Manes.13G091900, Manes.15G155400, Manes.01G248800, Manes.13G119700, Manes.08G121000, Manes.06G118000, Manes.13G139500, Manes.11G136500, Manes.09G086100, Manes.S037800, Manes.03G156500, Manes.06G057500,
Manes.04G001200, Manes.10G147900, Manes.02G144800, Manes.02G081700, Manes.01G043500, Manes.15G056500, Manes.17G037800, Manes.01G085400, Manes.01G151500, Manes.01G064100, Manes.16G051200, Manes.15G023400, Manes.01G136100, Manes.01G109800, Manes.16G099100, Manes.02G134100, Manes.09G161900, Manes.11G161200, Manes.02G168200, Manes.16G129400, Manes.01G049200, Manes.12G110000, Manes.17G059000, Manes.07G055600, Manes.13G037300,
Manes.08G014900, Manes.01G068500, Manes.12G127900, Manes.17G112700, Manes.S019900, Manes.09G018100, Manes.08G141100, Manes.05G146500, Manes.03G019000, Manes.10G063700, Manes.14G024200, Manes.16G066100, Manes.08G163400, Manes.01G131100, Manes.06G082700, Manes.13G120700, Manes.07G117700, Manes.S047800, Manes.08G139900, Manes.06G039200, Manes.14G079100, Manes.15G153700, Manes.07G141900, Manes.09G083600, Manes.16G100900,
Manes.04G112100, Manes.11G068500, Manes.02G104800, Manes.16G109200, Manes.05G118000, Manes.S112000, Manes.13G108900, Manes.07G118900, Manes.18G039700, Manes.18G098500, Manes.11G002400, Manes.06G002500, Manes.03G039300, Manes.09G097200, Manes.02G080200, Manes.08G136500, Manes.05G129900, Manes.09G053900, Manes.14G047000, Manes.16G124000, Manes.S081100, Manes.18G100900, Manes.08G085500, Manes.S016600, Manes.15G126500,
Manes.12G079100, Manes.01G129900, Manes.02G189700, Manes.15G190400, Manes.11G118400, Manes.07G109200, Manes.12G005500, Manes.09G121000, Manes.01G266200, Manes.11G106400, Manes.12G113500, Manes.08G037800, Manes.13G036100, Manes.13G077900, Manes.04G160500, Manes.02G199300, Manes.06G178600, Manes.07G075700, Manes.07G066400, Manes.17G058300, Manes.18G143700, Manes.18G052700, Manes.14G069700, Manes.12G080900, Manes.04G054200,
Manes.16G129900, Manes.02G093600, Manes.08G168300, Manes.05G004700, Manes.03G119000, Manes.02G212800, Manes.04G150900, Manes.13G107400, Manes.18G039800, Manes.06G043400, Manes.02G192200, Manes.15G084000, Manes.02G079000, Manes.14G019000, Manes.17G086800, Manes.09G048500, Manes.13G041100, Manes.10G087100, Manes.10G079400, Manes.15G066600, Manes.S110700, Manes.14G008100, Manes.05G059100, Manes.10G093000, Manes.13G063100,
Manes.01G083700, Manes.15G188000, Manes.11G016100, Manes.18G126700, Manes.11G102300, Manes.04G131700, Manes.13G077200, Manes.16G003300, Manes.S037600, Manes.10G032400, Manes.14G096400, Manes.17G054400, Manes.01G250500, Manes.03G148400, Manes.17G076200, Manes.05G004000, Manes.06G037800, Manes.03G168900, Manes.08G021400, Manes.15G044400, Manes.09G188500, Manes.18G079100, Manes.04G028000, Manes.16G001500, Manes.07G032400,
Manes.09G187000, Manes.06G141400, Manes.12G084300, Manes.11G133200, Manes.10G052800, Manes.09G132000, Manes.S097900, Manes.03G101100, Manes.06G103800, Manes.05G206100, Manes.12G082800, Manes.02G109500, Manes.06G086100, Manes.10G120900, Manes.06G054100, Manes.02G087400, Manes.15G061400, Manes.11G103100, Manes.10G118400, Manes.03G001700, Manes.10G062200, Manes.01G000400, Manes.02G013100, Manes.07G126000, Manes.16G035900,
Manes.03G112200, Manes.13G038500, Manes.11G094400, Manes.01G097200, Manes.02G130900, Manes.S094300, Manes.01G028000, Manes.17G033900, Manes.09G084900, Manes.05G179600, Manes.01G274700, Manes.08G008200, Manes.09G188800, Manes.03G077200, Manes.11G034600, Manes.03G153100, Manes.10G006100, Manes.15G155700, Manes.02G217500, Manes.13G078200, Manes.08G071900, Manes.03G005500, Manes.15G070500, Manes.02G182900, Manes.11G017300,
Manes.09G146800, Manes.10G085500, Manes.11G152400, Manes.03G092500, Manes.07G136200, Manes.08G167900, Manes.07G142300, Manes.14G165800, Manes.15G171600, Manes.04G147100, Manes.06G057600, Manes.18G114300, Manes.15G078100, Manes.01G235800, Manes.13G014900, Manes.15G077500, Manes.06G094200, Manes.12G095500, Manes.06G168500, Manes.07G069400, Manes.S095600, Manes.01G219000, Manes.11G012200, Manes.05G110000, Manes.08G022200,
Manes.08G115200, Manes.15G169900, Manes.15G162100, Manes.03G100600, Manes.16G083400, Manes.01G136800, Manes.07G059400, Manes.06G050700, Manes.18G031800, Manes.16G004200, Manes.12G029000, Manes.18G018300, Manes.17G122200, Manes.13G066300, Manes.01G272400, Manes.18G043800, Manes.11G066400, Manes.08G054700, Manes.02G033200, Manes.03G021800, Manes.16G084700, Manes.10G117200, Manes.04G049100, Manes.05G116900, Manes.10G131400,
Manes.09G099700, Manes.17G097000, Manes.13G104100, Manes.18G067300, Manes.07G117900, Manes.08G050000, Manes.11G106100, Manes.04G126400, Manes.02G170100, Manes.13G016700, Manes.12G017900, Manes.04G154300, Manes.09G031400, Manes.01G243200, Manes.10G084800, Manes.16G045700, Manes.03G032600, Manes.17G036300, Manes.08G011400, Manes.01G265000, Manes.07G023900, Manes.10G031200, Manes.17G008500, Manes.14G146600, Manes.18G073400,
Manes.09G185300, Manes.13G027600, Manes.08G045400, Manes.07G034300, Manes.05G057100, Manes.03G017000, Manes.14G001400, Manes.05G015200, Manes.01G154600, Manes.14G150200, Manes.02G207400, Manes.07G006400, Manes.01G114900, Manes.16G015400, Manes.15G136800, Manes.09G186500, Manes.16G106800, Manes.17G089500, Manes.06G049000, Manes.14G068300, Manes.15G112900, Manes.03G175600, Manes.03G124900, Manes.13G068700, Manes.07G016100,
Manes.07G088200, Manes.13G023700, Manes.17G124500, Manes.08G111600, Manes.01G141900, Manes.07G045100, Manes.18G091100, Manes.16G071800, Manes.13G086500, Manes.16G112500, Manes.15G040500, Manes.17G029700, Manes.01G034500, Manes.15G138000, Manes.09G088800, Manes.10G124400, Manes.17G020100, Manes.07G103000, Manes.13G058800, Manes.04G069100, Manes.18G042700, Manes.13G023600, Manes.01G207900, Manes.15G175100, Manes.15G068500
